A KEGG organism pathway
Organism: Halotalea alkalilenta (Prokaryotes > Bacteria > other Gammaproteobacteria > Halotalea)
Derived from the reference map by orthology, which does not show that the pathway is active here.
Only part of this genome's gene assignments is listed here.

Reaction sequence 1 (genes listed for only part of it)
Step 1: D-Erythrose 4-phosphate <=> 4-Phospho-D-erythronate. Reaction R01825.
Step 2: 4-Phospho-D-erythronate <=> 2-Oxo-3-hydroxy-4-phosphobutanoate. Reaction R04210.
Step 3: 2-Oxo-3-hydroxy-4-phosphobutanoate <=> O-Phospho-4-hydroxy-L-threonine. O-Phospho-4-hydroxy-L-threonine + 2-Oxoglutarate <=> 2-Oxo-3-hydroxy-4-phosphobutanoate + L-Glutamate (R05085, EC 2.6.1.52). Catalysed by phosphoserine aminotransferase: A5892_08865.
Step 4: O-Phospho-4-hydroxy-L-threonine => 2-Amino-3-oxo-4-phosphonooxybutyrate. O-Phospho-4-hydroxy-L-threonine + NAD+ <=> 2-Amino-3-oxo-4-phosphonooxybutyrate + NADH + H+ (R05681, EC 1.1.1.262). Catalysed by 4-hydroxythreonine-4-phosphate dehydrogenase: A5892_01005.
Step 5: 2-Amino-3-oxo-4-phosphonooxybutyrate => 3-Amino-2-oxopropyl phosphate. 2-Amino-3-oxo-4-phosphonooxybutyrate <=> 3-Amino-2-oxopropyl phosphate + CO2 (R07406, EC 1.1.1.262). Catalysed by 4-hydroxythreonine-4-phosphate dehydrogenase: A5892_01005.
Step 6: 3-Amino-2-oxopropyl phosphate => Pyridoxine phosphate. Reaction R05838.
Step 7: Pyridoxine phosphate => Pyridoxal phosphate. Pyridoxine phosphate + Oxygen <=> Hydrogen peroxide + Pyridoxal phosphate (R00278, EC 1.4.3.5). Catalysed by pyridoxamine 5'-phosphate oxidase: A5892_12150.

Further reactions
* D-Ribose 5-phosphate + D-Glyceraldehyde 3-phosphate + L-Glutamine => Pyridoxal phosphate. D-Ribose 5-phosphate + D-Glyceraldehyde 3-phosphate + L-Glutamine <=> Pyridoxal phosphate + L-Glutamate + 3 H2O + Orthophosphate (R10089, EC 4.3.3.6). Catalysed by pyridoxal 5'-phosphate synthase pdxS subunit: A5892_18185; pyridoxal 5'-phosphate synthase pdxT subunit: A5892_18180.
* O-Phospho-4-hydroxy-L-threonine => 4-Hydroxy-L-threonine. O-Phospho-4-hydroxy-L-threonine + H2O <=> 4-Hydroxy-L-threonine + Orthophosphate (R05086, EC 4.2.3.1). Catalysed by threonine synthase: A5892_18865.
* Pyridoxal => Pyridoxal phosphate. ATP + Pyridoxal <=> ADP + Pyridoxal phosphate (R00174, EC 2.7.1.35). Catalysed by pyridoxine kinase: A5892_17900.
* Pyridoxal phosphate => Pyridoxal. Pyridoxal phosphate + H2O <=> Pyridoxal + Orthophosphate (R00173, EC 3.1.3.74). Catalysed by sugar-phosphatase / pyridoxal phosphatase: A5892_13965.
* Pyridoxine <=> Pyridoxal. Pyridoxine + Oxygen <=> Pyridoxal + Hydrogen peroxide (R01711, EC 1.4.3.5). Catalysed by pyridoxamine 5'-phosphate oxidase: A5892_12150.
* Pyridoxine => Pyridoxine phosphate. ATP + Pyridoxine <=> ADP + Pyridoxine phosphate (R01909, EC 2.7.1.35). Catalysed by pyridoxine kinase: A5892_17900.
* Pyridoxine phosphate => Pyridoxine. Pyridoxine + Orthophosphate <=> Pyridoxine phosphate + H2O (R01911, EC 3.1.3.74). Catalysed by sugar-phosphatase / pyridoxal phosphatase: A5892_13965.
* Pyridoxamine phosphate => Pyridoxal phosphate. Pyridoxamine phosphate + H2O + Oxygen <=> Pyridoxal phosphate + Ammonia + Hydrogen peroxide (R00277, EC 1.4.3.5). Catalysed by pyridoxamine 5'-phosphate oxidase: A5892_12150.
* Pyridoxamine <=> Pyridoxal. Pyridoxamine + H2O + Oxygen <=> Pyridoxal + Ammonia + Hydrogen peroxide (R01710, EC 1.4.3.5). Catalysed by pyridoxamine 5'-phosphate oxidase: A5892_12150.
* Pyridoxamine => Pyridoxamine phosphate. ATP + Pyridoxamine <=> ADP + Pyridoxamine phosphate (R02493, EC 2.7.1.35). Catalysed by pyridoxine kinase: A5892_17900.

Name of this pathway: Vitamin B6 metabolism - Halotalea alkalilenta
KEGG pathway haa00750
Class: Metabolism > Metabolism of cofactors and vitamins

Modules complete in this genome
* Pyridoxal phosphate biosynthesis, R5P + glyceraldehyde-3P + glutamine => pyridoxal-P (M00916)
